One subsystem of KBase model GCF_000223905.1, a genome-scale metabolic model of Haloarcula hispanica ATCC 33960: 6 reactions and 2 genes.
The model file names no subsystems; reactions are grouped by the subsystem or pathway that their identifiers have in BiGG, VMH, KEGG or MetaCyc, so a group may be only a fragment of its pathway.

1. rxn03012, EC 3.5.99.-
   L-2-Amino-6-oxopimelate -> H2O + H+ + tetrahydrodipicolinate  (cytosol)

2. meso-2,6-diaminoheptanedioate carboxy-lyase (L-lysine-forming), EC 4.1.1.20
   H+ + meso-2,6-Diaminopimelate -> CO2 + L-Lysine  (cytosol)
   Genes: lysA

3. Succinyl-CoA:2,3,4,5-tetrahydropyridine-2,6-dicarboxylate N-succinyltransferase, EC 2.3.1.117
   CoA + N-Succinyl-L-2-amino-6-oxopimelate -> H2O + Succinyl-CoA + tetrahydrodipicolinate  (cytosol)
   Genes: HAH_RS04620

4. UDP-N-acetylmuramoyl-L-alanyl-D-glutamate:(L)-meso-2,6-diaminoheptanedioate gamma-ligase (ADP-forming), EC 6.3.2.13
   ATP + meso-2,6-Diaminopimelate + UDP-N-acetylmuramoyl-L-alanyl-D-glutamate -> ADP + Phosphate + H+ + UDP-N-acetylmuramoyl-L-alanyl-D-gamma-glutamyl-meso-2-6-diaminopimelate  (cytosol)

5. UDP-N-acetylmuramoyl-L-alanyl-D-glutamyl-meso-2,6-diaminoheptanedioate:D-alanyl-D-alanine ligase(ADP-forming), EC 6.3.2.10, 6.3.2.15
   ATP + Ala-Ala + UDP-N-acetylmuramoyl-L-alanyl-D-gamma-glutamyl-meso-2-6-diaminopimelate -> ADP + Phosphate + H+ + UDP-N-acetylmuramoyl-L-alanyl-D-glutamyl-6-carboxy-L-lysyl-D-alanyl- D-alanine  (cytosol)

6. 2,3,4,5-Tetrahydrodipicolinate:NADP+ oxidoreductase, EC 1.3.1.26
   NADPH + H+ + Dihydrodipicolinate -> NADP + tetrahydrodipicolinate  (cytosol)

Genes: lysA, HAH_RS04620

Subsystem: Lysine biosynthesis